Carbohydrate-active enzymes of one genome, by CAZy family (locus or protein name [GenBank protein]).
Glycoside Hydrolases (GH) in 19 proteins; GlycosylTransferases (GT) in 22 proteins; Carbohydrate Esterases (CE) in 5 proteins; Carbohydrate-Binding Modules (CBM) in 4 proteins

GH1
  TbroKS13_24770 [BHR99570.1]
GH2
  TbroKS13_18670 [BHR98961.1]
GH5
  TbroKS13_23370 (fragment) [BHR99430.1]
GH10
  TbroKS13_23360 [BHR99429.1]
GH13
  TbroKS13_15480 [BHR98642.1]
  TbroKS13_19310 [BHR99025.1]
  TbroKS13_01010 [BHR97195.1]
  TbroKS13_19500 [BHR99044.1]
GH23
  TbroKS13_05960 [BHR97690.1]
GH31
  TbroKS13_00640 [BHR97158.1]
GH36
  TbroKS13_18610 [BHR98955.1]
GH42
  TbroKS13_18620 [BHR98956.1]
GH57
  TbroKS13_02570 [BHR97351.1]
GH73
  TbroKS13_04680 [BHR97562.1]
GH77
  TbroKS13_14620 (MalQ) [BHR98556.1]
GH166
  TbroKS13_23280 [BHR99421.1]
GH191
  TbroKS13_23270 [BHR99420.1]
GHnc
  TbroKS13_03460 (MltG) [BHR97440.1]
GT2
  TbroKS13_15750 [BHR98669.1]
  TbroKS13_25470 [BHR99640.1]
  TbroKS13_07940 [BHR97888.1]
  TbroKS13_23630 (fragment) [BHR99456.1]
  TbroKS13_12070 [BHR98301.1]
  TbroKS13_10030 [BHR98097.1]
GT4
  TbroKS13_12050 [BHR98299.1]
  TbroKS13_10070 (fragment) [BHR98101.1]
  TbroKS13_10050 [BHR98099.1]
  TbroKS13_12040 [BHR98298.1]
  TbroKS13_09920 (BshA) [BHR98086.1]
  TbroKS13_23300 (fragment) [BHR99423.1]
  TbroKS13_12060 [BHR98300.1]
  TbroKS13_10040 (fragment) [BHR98098.1]
GT5
  TbroKS13_01250 [BHR97219.1]
GT26
  TbroKS13_17560 [BHR98850.1]
GT28
  TbroKS13_13440 (MurG) [BHR98438.1]
GT35
  TbroKS13_13990 (GlgP) [BHR98493.1]
GT51
  TbroKS13_14100 [BHR98504.1]
GT119
  TbroKS13_16680 (RodA) [BHR98762.1]
  TbroKS13_13430 [BHR98437.1]
GT121
  TbroKS13_20530 [BHR99147.1]
CE4
  TbroKS13_24580 [BHR99551.1]
  TbroKS13_12090 [BHR98303.1]
CE9
  TbroKS13_23330 (NagA) [BHR99426.1]
CE14
  TbroKS13_14270 (Bshb1) [BHR98521.1]
  TbroKS13_12180 [BHR98312.1]
CBM50
  TbroKS13_04000 [BHR97494.1]
CBM50+CBM50
  TbroKS13_08130 [BHR97907.1]
  TbroKS13_02640 [BHR97358.1]
CBM50+GHnc
  TbroKS13_08080 [BHR97902.1]

Name of this entry: Thermus brockianus KS13.